Organism: Oryza sativa ssp. indica
Source: MapMan bin assignment (PLAZA 5.0)

Genes assigned to this bin (4):
OsR498G0101423200.01, OsR498G0101599100.01, OsR498G0102593400.01, OsR498G0408401400.01

MapMan bin: Protein modification > phosphorylation > CAMK protein kinase superfamily > SNF1-related SnRK1 kinase complex > regulatory subunit gamma
Identifier: 18.4.5.1.3
Parent bin: Protein modification > phosphorylation > CAMK protein kinase superfamily > SNF1-related SnRK1 kinase complex
